EMBL GEMs Helcococcus sueciensis DSM 17243: Pyruvate metabolism
Organism: Helcococcus sueciensis DSM 17243
8 reactions and 6 genes.
The model file names no subsystems; reactions are grouped by the subsystem or pathway that their identifiers have in BiGG, VMH, KEGG or MetaCyc, so a group may be only a fragment of its pathway.

reaction | equation | compartment | EC | gene rule | PMID
Acetate kinase | Acetate + ATP <=> Acetyl phosphate + ADP | cytosol | 2.7.2.15 | WP_027347717.1 | -
Phosphotransacetylase | Acetyl-CoA + Phosphate <=> Acetyl phosphate + CoA | cytosol | 2.3.1.8 | WP_027347912.1 | -
D-Lactaldehyde NAD+ oxidoreductase (glutathione-formylating) | Reduced glutathione + D-Lactaldehyde + NAD+ <=> H+ + (R)-S-Lactoylglutathione + NADH | cytosol | - | - | -
Oxaloacetate decarboxylase sodium pump | H+ [cytosol] + 2 Sodium [cytosol] + Oxaloacetate [cytosol] => CO2 [cytosol] + Pyruvate [cytosol] + 2 Sodium [periplasm] | several | - | - | -
Pyruvate formate lyase | CoA + Pyruvate => Acetyl-CoA + Formate | cytosol | 2.3.1.54 | WP_027347657.1 or (WP_027347657.1 and WP_027347659.1) | -
Acetaldehyde dehydrogenase (acetylating) | Acetaldehyde + CoA + NAD+ <=> Acetyl-CoA + H+ + NADH | cytosol | 1.2.1.10 | WP_027348482.1 | -
Alcohol dehydrogenase  reverse rxn  acetaldehyde   ethanol | Acetaldehyde + H+ + NADH => Ethanol + NAD+ | cytosol | 1.1.1.71 | WP_027348218.1 | -
Alcohol dehydrogenase (ethanol) | Ethanol + NAD+ <=> Acetaldehyde + H+ + NADH | cytosol | 1.1.1.71 | WP_027348218.1 | -